# Cell cycle organisation > cell cycle control > regulation > MuvB/DREAM regulatory complexes > component ALY

Organism: Gossypium hirsutum
Source: MapMan bin assignment (PLAZA 5.0)

Genes assigned to this bin (6):
Gohir.A02G047900, Gohir.A13G108100, Gohir.A11G295300, Gohir.D13G111100, Gohir.D02G053000, Gohir.D11G311600

Identifier: 13.1.2.1.1
Parent bin: Cell cycle organisation > cell cycle control > regulation > MuvB/DREAM regulatory complexes
